A KEGG organism pathway
Organism: Georgenia yuyongxinii (Prokaryotes > Bacteria > Actinomycetota > Georgenia)
The steps and any description are KEGG's general ones. This genome's genes are matched to them by orthology.

Reactions
- L-Selenocysteine => L-Alanine + Hydrogen selenide. L-Selenocysteine + Reduced acceptor <=> Hydrogen selenide + L-Alanine + Acceptor (R03599, EC 4.4.1.16). Catalysed by cysteine desulfurase / selenocysteine lyase: FE374_07010.
- Hydrogen selenide => Selenophosphoric acid. ATP + Hydrogen selenide + H2O <=> AMP + Selenophosphoric acid + Orthophosphate (R03595, EC 2.7.9.3). Catalysed by selenide, water dikinase: selD (FE374_15660).
- L-Seryl-tRNA(Sec) + Selenophosphoric acid => L-Selenocysteinyl-tRNA(Sec). L-Seryl-tRNA(Sec) + Selenophosphoric acid <=> L-Selenocysteinyl-tRNA(Sec) + Orthophosphate (R08219, EC 2.9.1.1). Catalysed by L-seryl-tRNA(Ser) seleniumtransferase: FE374_15670.
- L-Selenocysteine => L-Selenocystathionine. O-Phosphorylhomoserine + L-Selenocysteine <=> L-Selenocystathionine + Orthophosphate (R04944, EC 2.5.1.48). Catalysed by cystathionine gamma-synthase: FE374_12335.
- L-Selenocystathionine => Selenohomocysteine. L-Selenocystathionine + H2O <=> Selenohomocysteine + Ammonia + Pyruvate (R04941, EC 4.4.1.13). Catalysed by cysteine-S-conjugate beta-lyase: FE374_12510.
- Selenohomocysteine => L-Selenomethionine. Selenohomocysteine + 5-Methyltetrahydropteroyltri-L-glutamate <=> L-Selenomethionine + Tetrahydropteroyltri-L-glutamate (R09365, EC 2.1.1.13, 2.1.1.14). Catalysed by 5-methyltetrahydrofolate--homocysteine methyltransferase: metH (FE374_00635); 5-methyltetrahydropteroyltriglutamate--homocysteine methyltransferase: metE (FE374_00405), FE374_10125.
- L-Selenomethionine => Selenomethionyl-tRNA(Met). ATP + L-Selenomethionine + tRNA(Met) <=> AMP + Diphosphate + Selenomethionyl-tRNA(Met) (R04773, EC 6.1.1.10). Catalysed by methionyl-tRNA synthetase: FE374_03915.
- L-Selenocysteine => L-Selenocystathionine. O-Succinyl-L-homoserine + L-Selenocysteine <=> L-Selenocystathionine + Succinate (R04946, EC 2.5.1.48). Catalysed by cystathionine gamma-synthase: FE374_12335.
- Selenite => Hydrogen selenide. Hydrogen selenide + 3 NADP+ + 3 H2O <=> Selenite + 3 NADPH + 5 H+ (R03596, EC 1.8.1.9). Catalysed by thioredoxin reductase (NADPH): FE374_00560, trxB (FE374_00850), FE374_07950, trxB (FE374_10230), FE374_11475, FE374_18780, trxB (FE374_18940).
- Methylselenic acid => Methaneselenol. 2 NADPH + 2 H+ + Methylselenic acid <=> 2 NADP+ + 2 H2O + Methaneselenol (R09372, EC 1.8.1.9). Catalysed by thioredoxin reductase (NADPH): FE374_00560, trxB, FE374_07950, FE374_11475, FE374_18780.

This pathway is Selenocompound metabolism - Georgenia yuyongxinii.
KEGG pathway gyu00450
Class: Metabolism > Metabolism of other amino acids
